Pathway: Nicotinate and nicotinamide metabolism - Nguyenibacter sp. L1
KEGG pathway ngu00760
Organism: Nguyenibacter sp. L1 (Prokaryotes > Bacteria > Alphaproteobacteria > Nguyenibacter)
Genes are placed on KEGG's reference pathway by orthology. The organism may not use every step.
Class: Metabolism > Metabolism of cofactors and vitamins

## Nicotinate degradation, nicotinate => fumarate (module M00622, complete in this genome)
Step 1: Nicotinate => 6-Hydroxynicotinate. Nicotinate + H2O + 2 Ferricytochrome <=> 6-Hydroxynicotinate + 2 Ferrocytochrome + 2 H+ (R09473, EC 1.17.2.1). Catalysed by nicotinate dehydrogenase subunit A: QN315_05955, QN315_14000; nicotinate dehydrogenase subunit B: QN315_05950, QN315_14005.
Step 2: 6-Hydroxynicotinate => 2,5-Dihydroxypyridine. 6-Hydroxynicotinate + NADH + Oxygen + H+ <=> 2,5-Dihydroxypyridine + NAD+ + CO2 + H2O (R08764, EC 1.14.13.114). Catalysed by 6-hydroxynicotinate 3-monooxygenase: QN315_13995.
Step 3: 2,5-Dihydroxypyridine => N-Formylmaleamic acid. 2,5-Dihydroxypyridine + Oxygen <=> N-Formylmaleamic acid (R09125, EC 1.13.11.9). Catalysed by 2,5-dihydroxypyridine 5,6-dioxygenase: QN315_14015.
Step 4: N-Formylmaleamic acid => Maleamate. N-Formylmaleamic acid + H2O <=> Maleamate + Formate (R09126, EC 3.5.1.106). Catalysed by N-formylmaleamate deformylase: QN315_14030.
Step 5: Maleamate => Maleic acid. Maleic acid + Ammonia <=> Maleamate + H2O (R03540, EC 3.5.1.107). Catalysed by maleamate amidohydrolase: QN315_14020.
Step 6: Maleic acid <=> Fumarate (R01087, EC 5.2.1.1). Catalysed by maleate isomerase: QN315_14025.

## NAD biosynthesis, aspartate => quinolinate => NAD (module M00115, partly present)
Step 1: L-Aspartate => Iminoaspartate. L-Aspartate + Oxygen <=> Iminoaspartate + Hydrogen peroxide (R00481, EC 1.4.3.16). Catalysed by L-aspartate oxidase: QN315_13180.
Step 2: Iminoaspartate => Quinolinate. Quinolinate + 2 H2O + Orthophosphate <=> Iminoaspartate + Glycerone phosphate (R04292, EC 2.5.1.72). Catalysed by quinolinate synthase: nadA (QN315_13175).
Step 3: Quinolinate => Nicotinate D-ribonucleotide. Nicotinate D-ribonucleotide + Diphosphate + CO2 <=> Quinolinate + 5-Phospho-alpha-D-ribose 1-diphosphate (R03348, EC 2.4.2.19). Catalysed by nicotinate-nucleotide pyrophosphorylase (carboxylating): nadC (QN315_13185).
Step 4: Nicotinate D-ribonucleotide <=> Deamino-NAD+. Reaction R03005. No gene is listed for this step.
Step 5: Deamino-NAD+ => NAD+. ATP + Deamino-NAD+ + L-Glutamine + H2O <=> AMP + Diphosphate + NAD+ + L-Glutamate (R00257, EC 6.3.5.1). Catalysed by NAD+ synthase (glutamine-hydrolysing): QN315_06290.

## Further reactions
Succinate semialdehyde => Succinate. Succinate semialdehyde + NAD+ + H2O <=> Succinate + NADH + H+ (R00713, EC 1.2.1.16). Catalysed by succinate-semialdehyde dehydrogenase / glutarate-semialdehyde dehydrogenase: QN315_03460, QN315_12655.
Succinate semialdehyde => Succinate. Succinate semialdehyde + NADP+ + H2O <=> Succinate + NADPH + H+ (R00714, EC 1.2.1.16, 1.2.1.79). Catalysed by succinate-semialdehyde dehydrogenase / glutarate-semialdehyde dehydrogenase: QN315_03460, QN315_12655.
Nicotinate D-ribonucleotide <=> Nicotinate. Nicotinate D-ribonucleotide + Diphosphate + ADP + Orthophosphate <=> Nicotinate + 5-Phospho-alpha-D-ribose 1-diphosphate + ATP + H2O + H+ (R01724, EC 6.3.4.21). Catalysed by nicotinate phosphoribosyltransferase: QN315_02100.
Nicotinate D-ribonucleotide => Nicotinate D-ribonucleoside. Nicotinate D-ribonucleotide + H2O <=> Nicotinate D-ribonucleoside + Orthophosphate (R03346, EC 3.1.3.5). Catalysed by 5'-nucleotidase: QN315_03795; 5'/3'-nucleotidase: surE (QN315_04150).
Deamino-NAD+ => Nicotinate D-ribonucleotide. Deamino-NAD+ + H2O <=> AMP + Nicotinate D-ribonucleotide (R03004, EC 3.6.1.22, 3.6.1.9). Catalysed by NAD+ diphosphatase: nudC (QN315_15975); nucleoside triphosphate diphosphatase: mazG (QN315_02355).
Nicotinamide => Nicotinate. Nicotinamide + H2O <=> Nicotinate + Ammonia (R01268, EC 3.5.1.19). Catalysed by nicotinamidase/pyrazinamidase: pncA (QN315_17390).
NAD+ => Nicotinamide D-ribonucleotide. NAD+ + H2O <=> AMP + Nicotinamide D-ribonucleotide (R00103, EC 3.6.1.22, 3.6.1.9). Catalysed by NAD+ diphosphatase: nudC; nucleoside triphosphate diphosphatase: mazG.
NAD+ => NADP+. ATP + NAD+ <=> ADP + NADP+ (R00104, EC 2.7.1.23). Catalysed by NAD+ kinase: QN315_12390.
NAD+ => Nicotinamide. NAD+ + Histone N6-acetyl-L-lysine + H2O <=> Nicotinamide + Histone-L-lysine + O-Acetyl-ADP-ribose + H+ (R10633, EC 2.3.1.286). Catalysed by NAD-dependent protein deacetylase/lipoamidase: QN315_01345.
NAD+ => Nicotinamide. NAD+ + Protein N6-acetyl-L-lysine + H2O <=> Nicotinamide + Protein lysine + O-Acetyl-ADP-ribose + H+ (R10634, EC 2.3.1.286). Catalysed by NAD-dependent protein deacetylase/lipoamidase: QN315_01345.
Nicotinamide D-ribonucleotide => Nicotinate D-ribonucleotide. Nicotinamide D-ribonucleotide + H2O <=> Nicotinate D-ribonucleotide + Ammonia (R02322, EC 3.5.1.42). Catalysed by nicotinamide-nucleotide amidase: QN315_00610.
Nicotinamide D-ribonucleotide => Nicotinamide-beta-riboside. Nicotinamide D-ribonucleotide + H2O <=> Nicotinamide-beta-riboside + Orthophosphate (R02323, EC 3.1.3.5). Catalysed by 5'-nucleotidase: QN315_03795; 5'/3'-nucleotidase: surE.

## Modules complete in this genome
Nicotinate degradation, nicotinate => fumarate (M00622)
